Thiamine diphosphate biosynthesis in Rhodococcus ruber BKS 20-38

Class: Cofactor biosynthesis. Proteins placed by automatic annotation (unreviewed entries).

Sub-pathway: 4-amino-2-methyl-5-diphosphomethylpyrimidine from 5-amino-1-(5-phospho-D-ribosyl)imidazole
Step 2 of 3: hydroxymethylpyrimidine kinase (EC 2.7.1.49); phosphooxymethylpyrimidine kinase (EC 2.7.4.7). Genes: G352_03479 (M2Y1G5), G352_16619 (M2ZMX1)
  4-amino-5-hydroxymethyl-2-methylpyrimidine + ATP = 4-amino-2-methyl-5-(phosphooxymethyl)pyrimidine + ADP + H(+) [RHEA:23096]
  4-amino-2-methyl-5-(phosphooxymethyl)pyrimidine + ATP = 4-amino-2-methyl-5-(diphosphooxymethyl)pyrimidine + ADP [RHEA:19893]

Sub-pathway: 4-methyl-5-(2-phosphoethyl)-thiazole from 5-(2-hydroxyethyl)-4-methylthiazole
Step 1 of 1: hydroxyethylthiazole kinase (EC 2.7.1.50). Genes: thiM (G352_15078, M2ZSI5)
  5-(2-hydroxyethyl)-4-methylthiazole + ATP = 4-methyl-5-(2-phosphooxyethyl)-thiazole + ADP + H(+) [RHEA:24212]

Sub-pathway: thiamine phosphate from 4-amino-2-methyl-5-diphosphomethylpyrimidine and 4-methyl-5-(2-phosphoethyl)-thiazole
Step 1 of 1: thiamine phosphate synthase (EC 2.5.1.3). Genes: thiE (G352_16564, M2Z4K8)
  2-(2-carboxy-4-methylthiazol-5-yl)ethyl phosphate + 4-amino-2-methyl-5-(diphosphooxymethyl)pyrimidine + 2 H(+) = thiamine phosphate + CO2 + diphosphate [RHEA:47848]
  4-methyl-5-(2-phosphooxyethyl)-thiazole + 4-amino-2-methyl-5-(diphosphooxymethyl)pyrimidine + H(+) = thiamine phosphate + diphosphate [RHEA:22328]
  2-[(2R,5Z)-2-carboxy-4-methylthiazol-5(2H)-ylidene]ethyl phosphate + 4-amino-2-methyl-5-(diphosphooxymethyl)pyrimidine + 2 H(+) = thiamine phosphate + CO2 + diphosphate [RHEA:47844]

Sub-pathway: thiamine diphosphate from thiamine phosphate
Step 1 of 1: thiamine-phosphate kinase (EC 2.7.4.16). Genes: thiL (G352_25022, M2YVH0)
  thiamine phosphate + ATP = thiamine diphosphate + ADP [RHEA:15913]

Not placed at a step:
Member: pyridoxal kinase (EC 2.7.1.35). Genes: G352_20676 (M2ZE29)
  pyridoxal + ATP = pyridoxal 5'-phosphate + ADP + H(+) [RHEA:10224]
Member: glycine oxidase (EC 1.4.3.19). Genes: G352_16569 (M2ZMW2)
  glycine + O2 + H2O = glyoxylate + H2O2 + NH4(+) [RHEA:11532]
Member: thiazole synthase (EC 2.8.1.10). Genes: thiG (G352_16579, M2YK86)
  [ThiS sulfur-carrier protein]-C-terminal-Gly-aminoethanethioate + 2-iminoacetate + 1-deoxy-D-xylulose 5-phosphate = [ThiS sulfur-carrier protein]-C-terminal Gly-Gly + 2-[(2R,5Z)-2-carboxy-4-methylthiazol-5(2H)-ylidene]ethyl phosphate + 2 H2O + H(+) [RHEA:26297]
